Selenocysteinyl-tRNA(Sec) biosynthesis in Fundicoccus ignavus

Class: Aminoacyl-tRNA biosynthesis. Proteins placed by automatic annotation (unreviewed entries).

Sub-pathway: L-seryl-tRNA(Sec) from L-serine and tRNA(Sec)
Step 1 of 1: serine--tRNA ligase (EC 6.1.1.11). Genes: serS (GIY09_06390, A0A6I2GE03)
  tRNA(Sec) + L-serine + ATP = L-seryl-tRNA(Sec) + AMP + diphosphate + H(+) [RHEA:42580]
  tRNA(Ser) + L-serine + ATP = L-seryl-tRNA(Ser) + AMP + diphosphate + H(+) [RHEA:12292]
